MapMan bin: Chromatin organisation > chromatin structure > DNA bridging
Species: Fragaria vesca
Database: MapMan bin assignment (PLAZA 5.0)
Identifier: 12.1.2
Parent bin: Chromatin organisation > chromatin structure
Child terms with annotated genes: Chromatin organisation > chromatin structure > DNA bridging > linker histone (H1) (3)

Chromatin organisation > chromatin structure > DNA bridging > linker histone (H1) (3):
FvH4_6g02630 FvH4_7g09410 FvH4_1g12030
